Organism: Peptoclostridium acidaminophilum DSM 3953, genome GCF_000597865.1 (Clostridia); 7 of 10 orthologous groups of one pathway present.

- ThrA, Homoserine dehydrogenase (COG0460; EC 1.1.1.3): EAL2_RS07555 (WP_025435794.1, 427 aa)
- MetA, Homoserine O-succinyltransferase (COG1897; EC 2.3.1.46): EAL2_RS07565 (WP_025435796.1, 301 aa)
- MetC, Cystathionine gamma-synthase (COG0626; EC 2.5.1.48): EAL2_RS07875 (WP_025435857.1, 400 aa)
- MET17, O-acetylhomoserine sulfhydrylase (COG2873; EC 2.5.1.49): EAL2_RS04040 (WP_025435130.1, 421 aa)
- MetH1, Methionine synthase I (cobalamin-dependent), methyltransferase domain (COG0646; EC 2.1.1.13): EAL2_RS11180 (WP_025436473.1, 793 aa)
- MetH2, Methionine synthase I, cobalamin-binding domain (COG1410; EC 2.1.1.13): EAL2_RS11180 (WP_025436473.1, 793 aa)
- MetK, S-adenosylmethionine synthetase (COG0192; EC 2.5.1.6): EAL2_RS01480 (WP_025434651.1, 396 aa), EAL2_RS02610 (WP_025434867.1, 387 aa), EAL2_RS02885 (WP_025434921.1, 388 aa), EAL2_RS11700 (WP_025436566.1, 390 aa), EAL2_RS12905 (WP_041693218.1, 392 aa)
Not found in this genome: MET2 (COG2021), MetE (COG0620), MetK2 (COG1812)

Pathway or system: Methionine biosynthesis.
